Organism: Oryza sativa ssp. japonica
Source: MapMan bin assignment (PLAZA 5.0)

Genes assigned to this bin (1):
- LOC9272161 (dolichol-phosphate mannose synthase subunit 3)

MapMan bin: Protein modification > glycosylation > N-linked glycosylation > DPMS dolichol-phosphate-mannose synthase complex > membrane-anchor component DPMS3
Identifier: 18.1.1.2.3
Parent bin: Protein modification > glycosylation > N-linked glycosylation > DPMS dolichol-phosphate-mannose synthase complex
